One subsystem of AGORA2 Lactobacillus lindneri DSM 20690 JCM 11027, a genome-scale metabolic model of Lactobacillus lindneri DSM 20690 JCM 11027, version 2.01: 6 reactions and 7 genes.
Reactions are grouped by the subsystem they have in other AGORA2 strains.

reaction | equation | compartment | EC | gene rule | PMID
Alanine Racemase | L-alanine <=> D-alanine | cytoplasm | 5.1.1.1 | BHU33_RS06905 | -
D-alanine--D-alanine ligase (EC 6.3.2.4) | 2 D-alanine + ATP => ADP + D-Alanyl-D-alanine + H+ + phosphate | cytoplasm | 6.3.2.4 | - | -
L-Asparagine Amidohydrolase / Cyanoamino Acid Metabolism / Nitrogen Metabolism Ec:3.5.1.1 Ec:3.5.1.38 | L-asparagine + H2O => L-aspartate + Ammonium | cytoplasm | 3.5.1.38 | BHU33_RS03905 | -
Argininosuccinate Synthase | L-aspartate + ATP + L-citrulline => AMP + N(omega)-(L-Arginino)succinate + H+ + Diphosphate | cytoplasm | 6.3.4.5 | BHU33_RS02885 | -
Argininosuccinate Lyase | N(omega)-(L-Arginino)succinate <=> L-arginine + Fumarate | cytoplasm | 4.3.2.1 | BHU33_RS02880 | -
Aspartate Transaminase | 2-Oxoglutarate + L-aspartate <=> L-glutamate + Oxaloacetate | cytoplasm | 2.6.1.1 | BHU33_RS06040 or BHU33_RS02510 or BHU33_RS04370 | -

Subsystem: Alanine and aspartate metabolism